Organism: Microbacterium thalassium. Proteins placed by automatic annotation (unreviewed entries).

Sub-pathway: FAD from FMN
Step 1 of 1: FAD synthase (EC 2.7.7.2); riboflavin kinase (EC 2.7.1.26). Genes: HD594_001787 (A0A7X0KUT7)
  FMN + ATP + H(+) = FAD + diphosphate [RHEA:17237]
  riboflavin + ATP = FMN + ADP + H(+) [RHEA:14357]

Pathway: FAD biosynthesis (cofactor biosynthesis) in Microbacterium thalassium.
